L-alanine degradation II (to D-lactate)

Organism: Arabidopsis halleri
Source: AhalleriCyc enzyme list, placed on PMN pathways by enzyme name (computationally predicted pathway/genome database)

Identifier: ALACAT2-PWY
Pathway class: L-alanine Degradation
Evidence in the reference record: computational

Summary (from the reference record of this pathway):
Summary from MetaCyc: Some anaerobic bacteria can ferment amino acids. [Clostridium] propionicum can ferment L-alanine as shown in this pathway and the associated pathway link. The amino group of L-alanine is transferred to 2-oxoglutarate, resulting in the formation of pyruvate and L-glutamate. 2-oxoglutarate is regenerated by NAD-dependent glutamate dehydrogenase, producing ammonia. pyruvate is reduced to (R)-lactate ((R)-lactate), which is subsequently reduced to propanoate. Pyruvate can also be oxidized to acetate and CO2 [PMID 6586495, 12603323, 11784332]. For information about the full pathway, see L-alanine fermentation to propanoate and acetate.

Steps:
1. L-alanine + 2-oxoglutarate <=> pyruvate + L-glutamate (EC 2.6.1.2; ALANINE-AMINOTRANSFERASE-RXN)
   no enzyme is linked to this step in the database
2. L-glutamate + H2O + NAD+ => 2-oxoglutarate + ammonium + NADH + H+ (EC 1.4.1.2; GLUTAMATE-DEHYDROGENASE-RXN)
   enzyme: NAD-dependent glutamate dehydrogenase, encoded by Ah6G19850, Ah6G07970
3. pyruvate + NADH + H+ <=> (R)-lactate + NAD+ (EC 1.1.1.28; DLACTDEHYDROGNAD-RXN)
   no enzyme is linked to this step in the database
   follows step 1

Genes (2): Ah6G19850, Ah6G07970
